Fluorobenzoate degradation - Kosakonia sacchari
KEGG pathway ksa00364
Organism: Kosakonia sacchari (Prokaryotes > Bacteria > Enterobacteria > Kosakonia)
Projected from a reference pathway through KEGG orthologs, so not all of it need apply to this organism.
Class: Metabolism > Xenobiotics biodegradation and metabolism

Reactions:
5-Fluoromuconolactone => 2-Maleylacetate. 5-Fluoromuconolactone + H2O <=> 2-Maleylacetate + Hydrofluoric acid (R08120, EC 3.1.1.45). Catalysed by carboxymethylenebutenolidase: C813_14390.
4-Fluoromuconolactone => 2-Maleylacetate. 4-Fluoromuconolactone + H2O <=> 2-Maleylacetate + Hydrofluoric acid (R08121, EC 3.1.1.45). Catalysed by carboxymethylenebutenolidase: C813_14390.
